Notch signaling pathway - Empidonax traillii (willow flycatcher)
KEGG pathway etl04330
Organism: Empidonax traillii (willow flycatcher) (Eukaryotes > Animals > Birds > Passeriformes)
Genes are placed on KEGG's reference pathway by orthology. The organism may not use every step.
Class: Environmental Information Processing > Signal transduction

Interactions and regulation (reference wiring, genes placed by orthology)
MFNG/LFNG/RFNG activates and inhibits NOTCH1/NOTCH2.
NOTCH1/NOTCH2 activates DTX2 group (DTX2, DTX3L, DTX4, DTX1).
NOTCH1/NOTCH2 is linked to RBPJ/RBPJL via Notch intracellular domain.
RBPJ/RBPJL induces expression of HES1, PTCRA, HEY1/HEY2/HEYL and NRARP.
RBPJ/RBPJL binds SNW1.
DLL4/DLL1 activates NOTCH1/NOTCH2.
JAG1/JAG2 activates and inhibits NOTCH1/NOTCH2.
ADAM17 activates NOTCH1/NOTCH2.
NUMB inhibits NOTCH1/NOTCH2.
ITCH inhibits NOTCH1/NOTCH2 by ubiquitination.
The complex of PSEN1/PSEN2 + NCSTN activates NOTCH1/NOTCH2.
The complex of CREBBP group (CREBBP, EP300, KAT2A, KAT2B) + MAML2/MAML3/MAML1 activates RBPJ/RBPJL.
DVL3/DVL1 inhibits NOTCH1/NOTCH2.
SPEN inhibits RBPJ/RBPJL.
The complex of HDAC2/HDAC1/114073235 [HDAC1_2] + CTBP1/CTBP2/114067175 [CTBP] inhibits RBPJ/RBPJL.
HES1 inhibits RBPJ/RBPJL.
The complex of HDAC2/HDAC1/114073235 [HDAC1_2] + TLE1/114066407 [GRO] inhibits RBPJ/RBPJL.
The complex of HDAC2/HDAC1/114073235 [HDAC1_2] + CIRSR + NCOR2 inhibits RBPJ/RBPJL.
NRARP inhibits RBPJ/RBPJL.
ATXN1/ATXN1L inhibits RBPJ/RBPJL.

Genes
DVL3 (114060820): segment polarity protein dishevelled [K02353]
DVL1 (114065248): segment polarity protein dishevelled [K02353]
NOTCH1 (114059109): Notch 1 [K02599]
CTBP1 (114058541): C-terminal-binding protein 1 isoform X1 [K04496; EC 1.1.1.428]
CTBP2 (114064810): C-terminal-binding protein 2 isoform X1 [K04496; EC 1.1.1.428]
114067175: C-terminal-binding protein 2 [K04496; EC 1.1.1.428]
TLE1 (114055747): transducin-like enhancer protein 1 isoform X1 [K04497]
114066407: transducin-like enhancer protein 1 isoform X1 [K04497]
CREBBP (114057019): CREB-binding protein isoform X1 [K04498; EC 2.3.1.48]
EP300 (114058048): histone acetyltransferase p300 [K04498; EC 2.3.1.48]
PSEN1 (114055470): presenilin 1 [K04505; EC 3.4.23.-]
PSEN2 (114073549): presenilin 2 [K04522; EC 3.4.23.-]
ITCH (114070955): E3 ubiquitin-protein ligase Itchy homolog [K05632; EC 2.3.2.26]
MFNG (114055408): fringe [K05948; EC 2.4.1.222]
LFNG (114060198): fringe [K05948; EC 2.4.1.222]
RFNG (114060327): fringe [K05948; EC 2.4.1.222]
DLL4 (114059321): delta [K06051]
DLL1 (114064635): delta [K06051]
JAG1 (114057367): jagged-1 [K06052]
RBPJ (114057294): recombining binding protein suppressor of hairless [K06053]
RBPJL (114058100): recombining binding protein suppressor of hairless [K06053]
HES1 (114057575): hairy and enhancer of split 1 [K06054]
PTCRA (114066771): pre T-cell antigen receptor alpha [K06056]
NUMB (114055469): protein numb homolog isoform X1 [K06057]
DTX2 (114056707): deltex [K06058; EC 2.3.2.27]
DTX3L (114063080): deltex [K06058; EC 2.3.2.27]
DTX4 (114063283): deltex [K06058; EC 2.3.2.27]
DTX1 (114072409): deltex [K06058; EC 2.3.2.27]
ADAM17 (114058979): disintegrin and metalloproteinase domain-containing protein 17 [K06059; EC 3.4.24.86]
MAML2 (114057251): mastermind [K06061]
MAML3 (114058398): mastermind [K06061]
MAML1 (114071248): mastermind [K06061]
KAT2A (114063660): histone acetyltransferase [K06062; EC 2.3.1.48]
KAT2B (114069092): histone acetyltransferase [K06062; EC 2.3.1.48]
SNW1 (114057433): SNW domain-containing protein 1 [K06063]
NCOR2 (114054933): nuclear receptor co-repressor 2 [K06065]
CIRSR (114054903): CBF1 interacting corepressor [K06066]
HDAC2 (114062801): histone deacetylase 1/2 [K06067; EC 3.5.1.98]
HDAC1 (114069713): histone deacetylase 1/2 [K06067; EC 3.5.1.98]
114073235: histone deacetylase 1/2 [K06067; EC 3.5.1.98]
NCSTN (114071766): nicastrin [K06171]
HEY1 (114062045): hairy and enhancer of split related with YRPW motif [K09091]
HEY2 (114064238): hairy and enhancer of split related with YRPW motif [K09091]
HEYL (114067758): hairy and enhancer of split related with YRPW motif [K09091]
NOTCH2 (114063956): Notch 2 [K20994]
JAG2 (114062722): jagged-2 [K21635]
ATXN1 (114064946): ataxin-1 [K23616]
ATXN1L (114067597): ataxin-1 [K23616]
SPEN (114068924): Msx2-interacting protein [K25100]
NRARP (114064157): Notch-regulated ankyrin repeat-containing protein [K26480]
